Glutathione biosynthesis in Exophiala xenobiotica

Class: Sulfur metabolism. Proteins placed by automatic annotation (unreviewed entries).

Sub-pathway: glutathione from L-cysteine and L-glutamate
Step 1 of 2: glutamate--cysteine ligase (EC 6.3.2.2). Genes: PV05_02841 (A0A0D2D7M8)
  L-cysteine + L-glutamate + ATP = gamma-L-glutamyl-L-cysteine + ADP + phosphate + H(+) [RHEA:13285]
Step 2 of 2: glutathione synthase (EC 6.3.2.3). Genes: PV05_10168 (A0A0D2E9Z3)
  gamma-L-glutamyl-L-cysteine + glycine + ATP = glutathione + ADP + phosphate + H(+) [RHEA:13557]

Not placed at a step:
Other members. Genes: PV05_03815 (A0A0D2DAL2)
